TBC1D21
Organism: Homo sapiens
Evidence: text mining, prediction, high-throughput screens or automatic expansion of pathway diagrams; not curated as such by hand
Identifier: Q8IYX1
Protein name: TBC1 domain family member 21

Text-mined or predicted regulation:
Transcription factors without a cited paper, each regulates transcription of TBC1D21: CTCF, EGR1, FOS, GATA2, TFAP2C [PAZAR, DoRothEA confidence D]; E2F1 [RegNetwork, TRED, DoRothEA confidence D]

Intercellular roles and location: intracellular